# Propanoate Metabolism (SMP0645085)

Organism: Escherichia coli (strain SE11)
Category: Metabolite Pathway / Metabolic
Propagated by homology from SMP0000957

## Reactions among these elements
1.  (2Z)-2-aminobut-2-enoate => 2-iminobutanoate
2. 2-iminobutanoate + Water + Hydrogen Ion => Ammonium + 2-Ketobutyric acid

## Proteins
Pyruvate dehydrogenase

## Genes in the diagram
ECSE_0881

## Compounds and other labels in the diagram
 (2Z)-2-aminobut-2-enoate; 2-iminobutanoate; 2-Ketobutyric acid; 2-Methylcitric acid; Adenosine diphosphate; Adenosine monophosphate; Adenosine triphosphate; Ammonium; Carbon dioxide; cis-2-Methylaconitate; Coenzyme A; Formic acid; Hydrogen Ion; L-Threonine; Methylisocitric acid; Methylmalonyl-CoA; Oxalacetic acid; Phosphate; propanoyl phosphate; Propionic acid; Propionyl-CoA; Pyrophosphate; Pyruvic acid; Succinic acid; Succinyl-CoA; Water

## Summary
Starting from L-threonine, this compound is deaminated through a threonine deaminase resulting in a hydrogen ion, a water molecule and a (2z)-2-aminobut-2-enoate. The latter compound then isomerizes to a 2-iminobutanoate, This compound then reacts spontaneously with hydrogen ion and a water molecule resulting in a ammonium and a 2-Ketobutyric acid. The latter compound interacts with CoA through a pyruvate formate-lyase / 2-ketobutyrate formate-lyase resulting in a formic acid and a propionyl-CoA. Propionyl-CoA can then be processed either into a 2-methylcitric acid or into a propanoyl phosphate. Propionyl-CoA interacts with oxalacetic acid and a water molecule through a 2-methylcitrate synthase resulting in a hydrogen ion, a CoA and a 2-Methylcitric acid.The latter compound is dehydrated through a 2-methylcitrate dehydratase resulting in a water molecule and cis-2-methylaconitate. The latter compound is then dehydrated by a bifunctional aconitate hydratase 2 and 2-methylisocitrate dehydratase resulting in a water molecule and methylisocitric acid. The latter compound is then processed by 2-methylisocitrate lyase resulting in a release of succinic acid and pyruvic acid. Succinic acid can then interact with a propionyl-CoA through a propionyl-CoA:succinate CoA transferase resulting in a propionic acid and a succinyl CoA. Succinyl-CoA is then isomerized through a methylmalonyl-CoA mutase resulting in a methylmalonyl-CoA. This compound is then decarboxylated through a methylmalonyl-CoA decarboxylase resulting in a release of Carbon dioxide and Propionyl-CoA. Propionyl-CoA interacts with a phosphate through a phosphate acetyltransferase / phosphate propionyltransferase resulting in a CoA and a propanoyl phosphate. Propionyl-CoA can react with a phosphate through a phosphate acetyltransferase / phosphate propionyltransferase resulting in a CoA and a propanoyl phosphate. The latter compound is then dephosphorylated through a ADP driven acetate kinase/propionate kinase protein complex resulting in an ATP and Propionic acid. Propionic acid can be processed by a reaction with CoA through a ATP-driven propionyl-CoA synthetase resulting in a pyrophosphate, an AMP and a propionyl-CoA.